Organism: Brucella anthropi ATCC 49188. Proteins placed by automatic annotation (unreviewed entries).

Sub-pathway: L-threonine from L-aspartate
Step 1 of 5: aspartate kinase (EC 2.7.2.4). Genes: Oant_1034 (A6WXQ1)
  L-aspartate + ATP = 4-phospho-L-aspartate + ADP [RHEA:23776]
Step 2 of 5: aspartate-semialdehyde dehydrogenase (EC 1.2.1.11). Genes: asd (Oant_3290, A6X442)
  L-aspartate 4-semialdehyde + phosphate + NADP(+) = 4-phospho-L-aspartate + NADPH + H(+) [RHEA:24284]
Step 5 of 5: threonine synthase (EC 4.2.3.1). Genes: Oant_0599 (A6WWH6)
  O-phospho-L-homoserine + H2O = L-threonine + phosphate [RHEA:10840]

Not placed at a step:
Other members. Genes: Oant_1917 (A6X079)

Pathway: L-threonine biosynthesis (amino-acid biosynthesis) in Brucella anthropi ATCC 49188.
